Ppp3r1
Organism: Mus musculus (translated from human by orthology)
Modification: phosphorylation
Protein name: Calcineurin subunit B type 1

Substrates and sites (the sources may list a subunit or partner of the modifying enzyme):
Bad: Ser112 [SIGNOR; PMID 10195903]; Ser136 [SIGNOR; PMID 10195903]
Dnm1l: Ser643 [SIGNOR; PMID 18838687]
Dnm2: Ser764 [SIGNOR; PMID 20496096]
Flna: Ser2152 [SIGNOR; PMID 16442073]
Nfatc2: Ser170 [SIGNOR; PMID 11030334]; Ser173 [SIGNOR; PMID 11030334]; Ser174 [SIGNOR; PMID 11030334]; Ser176 [SIGNOR; PMID 11030334]; Ser177 [SIGNOR; PMID 11030334]; Ser182 [SIGNOR; PMID 11030334]; Ser215 [SIGNOR; PMID 11030334]; Ser219 [SIGNOR; PMID 11030334]; Ser223 [SIGNOR; PMID 11030334]; Ser270 [SIGNOR; PMID 11030334]; Ser274 [SIGNOR; PMID 11030334]; Ser276 [SIGNOR; PMID 11030334]; Ser282 [SIGNOR; PMID 11030334]; Ser328 [SIGNOR; PMID 11030334]
Ppp1r1a: Ser67 [SIGNOR; PMID 11278334]